Organism: Amycolatopsis thermoflava. Proteins placed by automatic annotation (unreviewed entries).

Member: purine-nucleoside phosphorylase (EC 2.4.2.1). Genes: EDD35_2545 (A0A3N2GU96)
  a purine 2'-deoxy-D-ribonucleoside + phosphate = a purine nucleobase + 2-deoxy-alpha-D-ribose 1-phosphate [RHEA:36431]

Pathway: purine nucleoside salvage (purine metabolism) in Amycolatopsis thermoflava.
